Ubiquinone and other terpenoid-quinone biosynthesis in Xenorhabdus poinarii G6
Subsystem of KBase model GCF_000968175.1, a genome-scale metabolic model of Xenorhabdus poinarii G6. It holds 18 reactions and 18 genes.
The model file names no subsystems; reactions are grouped by the subsystem or pathway that their identifiers have in BiGG, VMH, KEGG or MetaCyc, so a group may be only a fragment of its pathway.

- 2-Oxoglutarate + L-Tyrosine <-> L-Glutamate + p-hydroxyphenylpyruvate in the cytosol. L-Tyrosine:2-oxoglutarate aminotransferase (EC 2.6.1.1, 2.6.1.5, 2.6.1.57), encoded by XPG1_RS09780 or XPG1_RS14000 or XPG1_RS10070.
- O2 + p-hydroxyphenylpyruvate <-> CO2 + Homogentisate in the cytosol. 4-Hydroxyphenylpyruvate:oxygen oxidoreductase (hydroxylating,decarboxylating) (EC 1.13.11.27), encoded by XPG1_RS08740.
- Chorismate -> Pyruvate + 4-Hydroxybenzoate in the cytosol. chorismate pyruvate-lyase (4-hydroxybenzoate-forming) (EC 4.1.3.40), encoded by XPG1_RS14055.
- 4-Hydroxybenzoate + Solanesyl diphosphate <-> PPi + H+ + Nonaprenyl-4-hydroxybenzoate in the cytosol. solanesyl-diphosphate:4-hydroxybenzoate nonaprenyltransferase (EC 2.5.1.39), encoded by XPG1_RS14050.
- 4-Hydroxybenzoate + Farnesylfarnesylgeraniol -> PPi + H+ + 3-Octaprenyl-4-hydroxybenzoate in the cytosol. all-trans-octaprenyl-diphosphate:4-hydroxybenzoate 3-octaprenyltransferase (EC 2.5.1.-, 2.5.1.39), encoded by XPG1_RS14050.
- H+ + 3-Octaprenyl-4-hydroxybenzoate -> CO2 + 2-Octaprenylphenol in the cytosol. 3-octaprenyl-4-hydroxybenzoate carboxy-lyase (EC 4.1.1.-), encoded by XPG1_RS13835 or XPG1_RS05445.
- NADPH + O2 + H+ + 2-Octaprenylphenol -> H2O + NADP + 2-Octaprenyl-6-hydroxyphenol in the cytosol. rxn03394 (EC 1.14.13.-), encoded by XPG1_RS13865.
- S-Adenosyl-L-methionine + 2-Octaprenyl-6-hydroxyphenol <-> S-Adenosyl-homocysteine + H+ + 2-Octaprenyl-6-methoxyphenol in the cytosol. S-adenosyl-L-methionine:3-(all-trans-octaprenyl)benzene-1,2-diol 2-O-methyltransferase (EC 2.1.1.222), encoded by XPG1_RS03845.
- S-Adenosyl-L-methionine + 2-Octaprenyl-3-methyl-5-hydroxy-6-methoxy-1,4-benzoquinone <-> S-Adenosyl-homocysteine + H+ + Ubiquinone-8 in the cytosol. 3-demethylubiquinone-9 3-o-methyltransferase (EC 2.1.1.64), encoded by XPG1_RS03845.
- Chorismate <-> Isochorismate in the cytosol. Chorismate hydroxymutase (EC 5.4.4.2, 5.4.99.6), encoded by XPG1_RS04840 and XPG1_RS04845.
- 2-Oxoglutarate + H+ + Isochorismate -> CO2 + 2-Succinyl-5-enolpyruvyl-6-hydroxy-3-cyclohexene-1-carboxylate in the cytosol. 2-succinyl-5-enolpyruvyl-6-hydroxy-3-cyclohexene-1-carboxylate synthase (EC 2.2.1.9), encoded by XPG1_RS05660.
- 2-Succinyl-5-enolpyruvyl-6-hydroxy-3-cyclohexene-1-carboxylate -> Pyruvate + SHCHC in the cytosol. 2-succinyl-6-hydroxy-2,4-cyclohexadiene-1-carboxylate synthase (EC 4.2.99.20), encoded by XPG1_RS05665.
- SHCHC -> H2O + Succinylbenzoate in the cytosol. (1R,6R)-6-hydroxy-2-succinylcyclohexa-2,4-diene-1-carboxylate hydrolyase (2-succinylbenzoate-forming) (EC 4.2.1.113), encoded by XPG1_RS05675.
- ATP + CoA + Succinylbenzoate -> PPi + AMP + H+ + Succinylbenzoyl-CoA in the cytosol. O-Succinylbenzoate:CoA ligase (AMP-forming) (EC 6.2.1.26), encoded by XPG1_RS05680.
- Succinylbenzoyl-CoA -> CoA + 1-4-Dihydroxy-2-naphthoate in the cytosol. O-Succinylbenzoyl-CoA 1,4-dihydroxy-2-naphthoate-lyase (EC 4.1.3.36), encoded by XPG1_RS05670.
- H+ + Succinylbenzoyl-CoA -> H2O + 1,4-Dihydroxy-2-naphthoyl-CoA in the cytosol. 4-(2-carboxyphenyl)-4-oxobutanoyl-CoA dehydratase (cyclizing) (EC 4.1.3.36), encoded by XPG1_RS05670.
- S-Adenosyl-L-methionine + 2-Octaprenyl-6-methoxy-1,4-benzoquinone -> S-Adenosyl-homocysteine + H+ + 2-Octaprenyl-3-methyl-6-methoxy-1,4-benzoquinone in the cytosol. rxn03397_c0 (EC 2.1.1.201), no gene assigned.
- NADPH + O2 + H+ + 2-Octaprenyl-3-methyl-6-methoxy-1,4-benzoquinone -> H2O + NADP + 2-Octaprenyl-3-methyl-5-hydroxy-6-methoxy-1,4-benzoquinone in the cytosol. 2-Octaprenyl-3-methyl-6-methoxy-1,4-benzoquinone ,NADPH2:oxygen oxidoreductase (EC 1.14.13.-), encoded by XPG1_RS10855.